L-isoleucine biosynthesis in Leptospira sarikeiensis

Class: Amino-acid biosynthesis. Proteins placed by automatic annotation (unreviewed entries).

Sub-pathway: 2-oxobutanoate from L-threonine
Step 1 of 1: threonine ammonia-lyase (EC 4.3.1.19). Genes: ilvA (EHQ64_09410, A0A4R9K5R6)
  L-threonine = 2-oxobutanoate + NH4(+) [RHEA:22108]

Sub-pathway: L-isoleucine from 2-oxobutanoate
Step 1 of 4: acetolactate synthase (EC 2.2.1.6). Genes: ilvB (EHQ64_16505, A0A4R9K3Y8), ilvB (EHQ64_07530, A0A4R9K8S6), ilvN (EHQ64_07525, A0A4R9KCZ2)
  2 pyruvate + H(+) = (2S)-2-acetolactate + CO2 [RHEA:25249]
Step 2 of 4: ketol-acid reductoisomerase (NADP(+)) (EC 1.1.1.86); ketol-acid reductoisomerase [NAD(P)(+)] (EC 1.1.1.383). Genes: ilvC (EHQ64_07950, A0A4R9K8C0)
  (2R)-2,3-dihydroxy-3-methylbutanoate + NADP(+) = (2S)-2-acetolactate + NADPH + H(+) [RHEA:22068]
  (2R,3R)-2,3-dihydroxy-3-methylpentanoate + NADP(+) = (S)-2-ethyl-2-hydroxy-3-oxobutanoate + NADPH + H(+) [RHEA:13493]
Step 3 of 4: dihydroxy-acid dehydratase (EC 4.2.1.9). Genes: ilvD (EHQ64_12850, A0A4R9K5A9)
  (2R,3R)-2,3-dihydroxy-3-methylpentanoate = (S)-3-methyl-2-oxopentanoate + H2O [RHEA:27694]
  (2R)-2,3-dihydroxy-3-methylbutanoate = 3-methyl-2-oxobutanoate + H2O [RHEA:24809]
Step 4 of 4: branched-chain-amino-acid transaminase (EC 2.6.1.42). Genes: ilvE (EHQ64_08410, A0A4V3JS23)
  L-leucine + 2-oxoglutarate = 4-methyl-2-oxopentanoate + L-glutamate [RHEA:18321]
  L-isoleucine + 2-oxoglutarate = (S)-3-methyl-2-oxopentanoate + L-glutamate [RHEA:24801]
  L-valine + 2-oxoglutarate = 3-methyl-2-oxobutanoate + L-glutamate [RHEA:24813]
